Organism: Elsinoe australis. Proteins placed by automatic annotation (unreviewed entries).

Sub-pathway: dimethylallyl diphosphate from isopentenyl diphosphate
Step 1 of 1: isopentenyl-diphosphate Delta-isomerase (EC 5.3.3.2). Genes: B9Z65_1242 (A0A2P7YQ08)
  isopentenyl diphosphate = dimethylallyl diphosphate [RHEA:23284]

Pathway: dimethylallyl diphosphate biosynthesis (isoprenoid biosynthesis) in Elsinoe australis.
